L-valine degradation in Gordonia otitidis NBRC 100426

Class: Amino-acid degradation. Proteins placed by automatic annotation (unreviewed entries).

Member: 3-hydroxyisobutyrate dehydrogenase (EC 1.1.1.31). Genes: mmsB (GOOTI_023_00220, H5TGS0)
  3-hydroxy-2-methylpropanoate + NAD(+) = 2-methyl-3-oxopropanoate + NADH + H(+) [RHEA:17681]
